Regulon: LOC104241557 targets (part 2 of 3)
Species: Nicotiana sylvestris
Database: PlantRegMap

Genes with the motif in their promoter, continued:
LOC104215657, LOC104236833, LOC104248382, LOC104249155, LOC104212765, LOC104211749, LOC104210021, LOC104227211, LOC104244626, LOC104224006, LOC104249482, LOC104217522, LOC104239438, LOC104237003, LOC104220787, LOC104248521, LOC104217495, LOC104244494, LOC104229822, LOC104245783, LOC104242569, LOC104213993, LOC104236753, LOC104237172, LOC104247784,
LOC104217733, LOC104211743, LOC104248606, LOC104212825, LOC104217619, LOC104232793, LOC104213570, LOC104245814, LOC104211706, LOC104246036, LOC104222952, LOC104238533, LOC104211457, LOC104215850, LOC104213826, LOC104227036, LOC104217296, LOC104245155, LOC104234056, LOC104220487, LOC104244092, LOC104213283, LOC104225302, LOC104244225, LOC104225999,
LOC104226815, LOC104217689, LOC104237133, LOC104235128, LOC104234696, LOC104241930, LOC104239998, LOC104230821, LOC104240737, LOC104244381, LOC104230148, LOC104247381, LOC104226544, LOC104238831, LOC104213724, LOC104226635, LOC104222925, LOC104228505, LOC104213477, LOC104238678, LOC104248032, LOC104222515, LOC104212016, LOC104225507, LOC104223447,
LOC104231959, LOC104222662, LOC104210652, LOC104242878, LOC104239265, LOC104218929, LOC104218789, LOC104225078, LOC104244546, LOC104210726, LOC104229405, LOC104248054, LOC104225123, LOC104238541, LOC104224323, LOC104224842, LOC104248793, LOC104228846, LOC104244417, LOC104244892, LOC104235127, LOC104240757, LOC104216033, LOC104230434, LOC104223034,
LOC104229507, LOC104221845, LOC104238712, LOC104221263, LOC104243434, LOC104245196, LOC104222646, LOC104224051, LOC104238725, LOC104243764, LOC104211133, LOC104214788, LOC104231246, LOC104226136, LOC104244865, LOC104239181, LOC104211319, LOC104210594, LOC104222735, LOC104240870, LOC104230657, LOC104226207, LOC104243332, LOC104217302, LOC104244415,
LOC104232350, LOC104228326, LOC104214888, LOC104220111, LOC104234496, LOC104247992, LOC104224919, LOC104237049, LOC104211311, LOC104235148, LOC104244219, LOC104216141, LOC104224820, LOC104241673, LOC104217231, LOC104242881, LOC104235883, LOC104250144, LOC104246994, LOC104217301, LOC104221261, LOC104242734, LOC104213410, LOC104244395, LOC104246650,
LOC104246195, LOC104226747, LOC104228648, LOC104241695, LOC104230383, LOC104243716, LOC104237094, LOC104229508, LOC104249473, LOC104244910, LOC104246790, LOC104237464, LOC104216386, LOC104225499, LOC104234932, LOC104245827, LOC104224699, LOC104221082, LOC104217408, LOC104218844, LOC104219072, LOC104241278, LOC104237927, LOC104237095, LOC104240151,
LOC104225989, LOC104210207, LOC104213045, LOC104235629, LOC104211793, LOC104238317, LOC104245430, LOC104222410, LOC104227351, LOC104220684, LOC104223937, LOC104248610, LOC104224757, LOC104224585, LOC104230685, LOC104250129, LOC104209974, LOC104220380, LOC104219864, LOC104241780, LOC104226841, LOC104212914, LOC104213913, LOC104240442, LOC104219461,
LOC104247975, LOC104217070, LOC104219246, LOC104231014, LOC104217970, LOC104232546, LOC104239139, LOC104215081, LOC104242252, LOC104237633, LOC104247741, LOC104238141, LOC104211498, LOC104212107, LOC104232355, LOC104246079, LOC104249441, TRNAD-GUC, LOC104224549, LOC104249332, LOC104249681, LOC104224040, LOC104220647, LOC104215473, LOC104235830,
LOC104218333, LOC104213924, LOC104249033, LOC104224968, LOC104238496, LOC104247180, LOC104247361, LOC104229821, LOC104247071, LOC104237337, LOC104247938, LOC104225440, LOC104213860, LOC104216144, LOC104231184, LOC104215826, LOC104233506, LOC104227994, LOC104220861, LOC104241120, LOC104246713, LOC104245446, LOC104243361, LOC104211942, LOC104237659,
LOC104249744, LOC104223301, LOC104249597, LOC104236274, LOC104227593, LOC104223157, LOC104236085, LOC104247265, LOC104236172, LOC104225071, LOC104249901, LOC104240347, LOC104222953, LOC104212300, LOC104240260, LOC104222449, LOC104244988, LOC104230563, LOC104216573, LOC104225437, LOC104238358, LOC104246180, LOC104249672, LOC104212122, LOC104212528,
LOC104211555, LOC104227430, LOC104220266, LOC104216679, LOC104247737, LOC104235622, LOC104247583, LOC104210205, LOC104210853, LOC104213636, LOC104237468, LOC104224710, LOC104210815, LOC104219158, LOC104241096, LOC104227127, LOC104249739, LOC104228895, LOC104224725, LOC104241967, LOC104222648, LOC104217275, LOC104246372, LOC104219512, LOC104210748,
LOC104223202, LOC104224416, LOC104246859, LOC104223746, LOC104211902, LOC104231826, LOC104235778, LOC104227401, LOC104226828, LOC104238988, LOC104224863, LOC104231555, LOC104222212, LOC104216479, LOC104232218, LOC104223997, LOC104213757, LOC104241335, LOC104212787, LOC104249088, LOC104214228, LOC104226484, LOC104214608, LOC104211417, LOC104243100,
LOC104218527, LOC104211432, LOC104249399, LOC104227396, LOC104236812, LOC104230548, LOC104210422, LOC104243021, LOC104247330, LOC104223951, LOC104243052, LOC104232494, LOC104237951, LOC104223297, LOC104226283, LOC104239751, LOC104217921, LOC104227523, LOC104246990, LOC104243907, LOC104221541, LOC104225443, LOC104213925, LOC104216354, LOC104247670,
LOC104241829, LOC104242287, LOC104222839, LOC104240009, LOC104234753, LOC104231087, LOC104226520, LOC104212681, LOC104230256, LOC104229553, LOC104224150, LOC104246252, LOC104215532, LOC104238683, LOC104229101, LOC104234548, LOC104238297, LOC104215040, LOC104228309, LOC104248322, LOC104228463, LOC104248105, LOC104215250, LOC104247818, LOC104218544,
LOC104247709, LOC104244178, LOC104224084, LOC104222886, LOC104214893, LOC104221555, LOC104213230, LOC104227766, LOC104222524, LOC104237744, LOC104243157, LOC104236711, TRNAQ-UUG, LOC104217212, LOC104235181, LOC104247863, TRNAS-CGA, LOC104241600, LOC104234893, LOC104215504, LOC104216658, LOC104214597, LOC104221238, LOC104247205, LOC104221519,
LOC104242620, LOC104222917, LOC104247978, LOC104216332, LOC104246454, LOC104223107, LOC104224515, LOC104216794, LOC104231766, LOC104212807, LOC104234854, LOC104237090, LOC104235656, LOC104239716, LOC104220088, LOC104249686, LOC104232636, LOC104235088, LOC104211717, LOC104235063, LOC104246823, LOC104235307, LOC104248980, LOC104226717, LOC104248003,
LOC104245235, LOC104230163, LOC104223892, LOC104233869, LOC104229244, LOC104210224, LOC104233618, LOC104216639, LOC104215537, LOC104217315, LOC104235986, LOC104231265, LOC104223026, LOC104236864, LOC104228643, LOC104243482, LOC104214216, LOC104223321, LOC104245972, LOC104232095, LOC104245285, LOC104247085, LOC104244642, LOC104220566, LOC104232067,
LOC104248115, LOC104210030, LOC104213626, LOC104249968, LOC104228999, LOC104210235, LOC104249228, petN, LOC104220508, LOC104241022, LOC104248146, LOC104225163, LOC104220129, LOC104243013, LOC104235675, LOC104214575, LOC104246023, LOC104230352, LOC104223459, LOC104232511, LOC104246558, rps15, LOC104228512, LOC104237838, LOC104237296,
LOC104215442, LOC104236544, LOC104232610, LOC104231121, LOC104210600, LOC104210785, LOC104218195, LOC104223577, LOC104238888, LOC104224009, LOC104235731, LOC104213567, LOC104216039, LOC104228162, LOC104247656, LOC104221169, LOC104220302, LOC104215326, LOC104249444, LOC104213686, LOC104246971, LOC104226146, LOC104213814, LOC104221295, LOC104240803,
LOC104223081, LOC104245800, LOC104220649, LOC104246298, LOC104211123, LOC104247137, LOC104219051, LOC104217852, LOC104211044, LOC104225778, LOC104235635, LOC104224160, LOC104234913, LOC104231070, LOC104233823, LOC104231693, LOC104225250, LOC104246863, LOC104220472, LOC104238698, LOC104240328, LOC104246962, LOC104219600, LOC104219785, LOC104225019,
LOC104220253, LOC104237230, LOC104223864, LOC104217568, LOC104241804, LOC104239012, LOC104216212, LOC104241517, TRNAY-GUA, LOC104248039, LOC104242607, LOC104212059, LOC104244885, LOC104246220, LOC104223805, LOC104235649, LOC104210802, TRNAH-GUG, LOC104229151, LOC104233386, LOC104220531, LOC104239118, LOC104226605, LOC104223155, LOC104246890,
LOC104239266, LOC104241848, LOC104228314, LOC104227882, LOC104227471, LOC104219672, LOC104224765, LOC104214015, LOC104229187, LOC104236045, LOC104215017, LOC104239620, LOC104213615, LOC104215585, LOC104217166, LOC104212662, LOC104218360, LOC104228235, LOC104210355, LOC104225052, LOC104240597, LOC104236599, LOC104240165, LOC104230053, LOC104228579,
LOC104230682, LOC104224827, LOC104243445, LOC104249728, LOC104231691, LOC104228430, LOC104212111, LOC104217842, LOC104216788, LOC104224944, LOC104232333, LOC104225344, LOC104237412, LOC104236365, LOC104249213, LOC104237473, LOC104237097, LOC104242376, LOC104240103, LOC104242310, LOC104233786, LOC104234352, LOC104215063, LOC104240211, LOC104220259,
LOC104228828, LOC104222013, LOC104232231, LOC104234648, LOC104240394, LOC104216569, LOC104244124, LOC104223737, LOC104234018, LOC104225987, LOC104245299, LOC104237542, LOC104242638, LOC104219439, LOC104210478, LOC104239271, LOC104226508, LOC104245339, LOC104245466, LOC104216633, LOC104224557, LOC104243228, LOC104214900, LOC104221278, LOC104216592,
LOC104247051, LOC104211275, LOC104225506, LOC104239227, LOC104240052, LOC104241166, LOC104225422, LOC104220608, LOC104216765, LOC104215217, LOC104226837, LOC104246289, TRNAN-GUU, LOC104218957, LOC104242489, LOC104245382, LOC104241418, LOC104210917, LOC104244207, LOC104226067, LOC104231576, LOC104220359, LOC104240992, LOC104242733, LOC104225658,
LOC104221287, LOC104220296, LOC104222799, LOC104227252, LOC104250201, LOC104217068, LOC104210512, LOC104231235, LOC104241075, LOC104236636, LOC104227397, LOC104217199, LOC104226418, LOC104216950, LOC104236388, LOC104241619, LOC104212360, LOC104222131, LOC104217548, LOC104245769, LOC104235967, LOC104211904, LOC104211859, LOC104219365, LOC104248868,
LOC104210199, LOC104211137, LOC104237536, LOC104226589, LOC104212085, LOC104245253, LOC104249179, LOC104223198, LOC104224920, LOC104231328, LOC104238293, LOC104237268, LOC104211873, LOC104246405, LOC104215007, LOC104243466, LOC104240097, LOC104230273, LOC104232219, LOC104241564, LOC104221964, LOC104218163, LOC104223052, LOC104214399, LOC104238975,
LOC104211153, LOC104227465, LOC104221204, LOC104231261, LOC104235989, LOC104226153, LOC104246803, LOC104230178, LOC104226017, LOC104215845, LOC104247571, LOC104213072, LOC104235928, LOC104213548, LOC104211442, LOC104223593, LOC104235154, LOC104213561, LOC104246210, LOC104233544, LOC104235944, LOC104237805, LOC104222807, LOC104226718, LOC104213476,
LOC104238970, LOC104234733, LOC104239837, LOC104249574, LOC104224754, LOC104249382, LOC104234639, LOC104241733, LOC104247885, LOC104218323, LOC104238693, LOC104217187, LOC104238276, LOC104217737, LOC104222425, LOC104247142, LOC104244540, LOC104224442, LOC104237171, LOC104243249, LOC104222483, LOC104230140, LOC104215118, LOC104217813, LOC104237183,
LOC104210834, LOC104232844, LOC104246067, LOC104233861, LOC104240636, LOC104229108, LOC104225135, LOC104218086, LOC104247875, LOC104239063, LOC104211281, LOC104240469, LOC104229930, LOC104218778, LOC104233785, LOC104225913, LOC104211290, LOC104213725, LOC104215369, LOC104232236, LOC104218252, LOC104238563, LOC104215067, LOC104221658, LOC104231135,
LOC104244348, LOC104244075, LOC104220965, LOC104218984, LOC104230859, LOC104233405, LOC104238146, LOC104212273, LOC104232281, LOC104243838, LOC104211631, LOC104247678, LOC104247162, LOC104233170, LOC104215943, LOC104218201, LOC104229849, LOC104236888, LOC104241474, LOC104220597, LOC104222476, LOC104218143, LOC104243355, LOC104236593, LOC104238943,
LOC104234691, LOC104224498, LOC104222903, LOC104220309, LOC104222205, LOC104224783, LOC104222165, LOC104218721, LOC104213612, LOC104237606, LOC104242640, LOC104219102, LOC104222533, LOC104217869, LOC104233268, LOC104217786, LOC104222277, LOC104243241, TRNAL-CAA, LOC104221767, LOC104214324, LOC104210085, LOC104237224, LOC104235816, LOC104221642,
LOC104224032, LOC104236685, LOC104220941, LOC104217363, LOC104237046, LOC104211680, LOC104220959, LOC104218120, LOC104217498, LOC104225771, LOC104227477, NisyCp018, LOC104241911, LOC104217881, LOC104215749, LOC104238618, LOC104217573, LOC104240712, LOC104213530, LOC104210783, LOC104221136, LOC104248429, LOC104223913, LOC104248902, LOC104246005,
LOC104239423, LOC104234583, LOC104223882, LOC104218128, LOC104227153, LOC104212020, LOC104225005, LOC104234266, LOC104228582, LOC104236757, LOC104235283, LOC104232083, LOC104240981, LOC104221548, LOC104247452, LOC104221484, LOC104236460, LOC104219451, LOC104216058, LOC104211619, LOC104240011, LOC104226587, LOC104246279, LOC104225017, LOC104221471,
LOC104213839, LOC104216053, LOC104223204, LOC104247820, LOC104248017, LOC104235210, LOC104223040, LOC104246235, LOC104214158, LOC104242158, LOC104234245, LOC104245884, LOC104218444, LOC104244690, LOC104227986, LOC104226989, LOC104221739, LOC104215082, LOC104244330, LOC104249210, LOC104226189, LOC104212814, LOC104221811, LOC104229903, LOC104210616,
LOC104227605, LOC104226857, LOC104223453, LOC104222485, LOC104227716, LOC104233035, LOC104236861, LOC104245688, LOC104228988, LOC104231748, LOC104236914, LOC104247937, LOC104215770, LOC104234584, LOC104210965, LOC104243721, LOC104235138, LOC104220080, LOC104247408, LOC104222977, LOC104234073, LOC104236321, LOC104224614, LOC104215475, LOC104216599,
LOC104214210, LOC104242559, LOC104213904, LOC104245420, LOC104240514, LOC104234883, LOC104219526, LOC104249192, LOC104220086, LOC104225919, LOC104214969, LOC104230079, LOC104213482, LOC104213308, LOC104243884, LOC104217373, LOC104218855, LOC104230637, LOC104214377, LOC104240185, LOC104210210, LOC104246660, LOC104218308, LOC104232282, LOC104249402,
LOC104226021, LOC104211461, LOC104228738, LOC104240203, LOC104222986, LOC104219980, LOC104224507, LOC104230371, LOC104229699, LOC104220622, LOC104216057, LOC104212409, LOC104218412, LOC104239432, LOC104210366, LOC104243304, LOC104211445, LOC104230741, LOC104219466, LOC104218393, LOC104212406, LOC104214504, LOC104223096, LOC104240833, LOC104240226,
LOC104215171, LOC104216032, LOC104216029, LOC104216614, LOC104218170, LOC104220968, LOC104222614, LOC104246275, LOC104249511, LOC104218439, LOC104221418, LOC104238702, LOC104228709, LOC104214914, LOC104247126, LOC104214693, LOC104224856, LOC104218066, LOC104248574, LOC104235674, LOC104236491, LOC104220660, LOC104218808, LOC104224104, LOC104220807,
LOC104238697, LOC104236313, LOC104248695, LOC104217866, LOC104233828, LOC104224654, LOC104231003, LOC104224908, LOC104228319, LOC104221760, LOC104227152, LOC104236901, LOC104225411, LOC104228918, LOC104231501, LOC104236101, LOC104232828, LOC104211860, LOC104220279, LOC104245736, LOC104237496, rps19, LOC104234411, LOC104216094, LOC104216483,
LOC104239904, LOC104239780, LOC104243137, LOC104247093, LOC104230463, LOC104245786, LOC104228168, LOC104211533, LOC104218967, LOC104226211, LOC104221403, LOC104231628, LOC104239324, LOC104243521, LOC104218018, LOC104245239, LOC104216176, LOC104222499, LOC104218126, LOC104218602, LOC104245520, LOC104246062, LOC104225445, LOC104224733, LOC104210101,
LOC104238748, LOC104226543, LOC104213213, LOC104214411, LOC104240807, LOC104229482, LOC104248671, LOC104230285, LOC104210024, LOC104238632, LOC104242077, LOC104242862, LOC104224534, LOC104225787, LOC104215549, LOC104214394, LOC104233015, LOC104224631, LOC104233777, LOC104218107, LOC104250046, LOC104249007, LOC104247699, LOC104229213, LOC104227610,
LOC104220177, LOC104238025, LOC104228513, LOC104248922, LOC104236258, LOC104233951, LOC104234528, LOC104215260, LOC104235093, LOC104213397, LOC104248763, LOC104232788, LOC104214632, LOC104230183, LOC104221002, LOC104233727, LOC104240179, LOC104248747, LOC104227115, LOC104239816, LOC104216867, LOC104222712, LOC104241058, LOC104242454, LOC104224001,
LOC104223582, LOC104219976, LOC104229249, LOC104248577, LOC104218645, LOC104244196, LOC104241289, LOC104213237, LOC104224633, LOC104238374, LOC104234571, LOC104228851, LOC104249644, LOC104239015, LOC104239212, LOC104229600, LOC104225475, LOC104214078, LOC104223733, LOC104232362, LOC104215420, LOC104223725, LOC104234621, LOC104210989, LOC104224199,
LOC104231929, LOC104241658, LOC104211842, LOC104233865, LOC104223942, LOC104246755, LOC104226887, LOC104220795, LOC104246556, LOC104221241, LOC104240537, LOC104221634, LOC104215989, LOC104234547, LOC104235445, LOC104240106, LOC104236385, LOC104230316, LOC104243449, LOC104222606, LOC104244097, LOC104242933, LOC104232556, LOC104213399, TRNAL-UAG,
LOC104238940, LOC104228323, LOC104222808, LOC104211624, LOC104225886, LOC104244657, LOC104223860, LOC104233241, LOC104222459, LOC104238228, LOC104228236, LOC104226218, rpl20, LOC104215343, LOC104218306, LOC104212352, LOC104232093, LOC104225226, LOC104217324, LOC104248118, LOC104225146, LOC104222640, LOC104217196, LOC104210942, LOC104238666,
LOC104244797, LOC104211266, LOC104220055, LOC104223172, LOC104248220, LOC104214199, TRNAG-CCC, LOC104241839, LOC104229764, LOC104217030, LOC104233160, LOC104227674, LOC104223469, LOC104240914, LOC104217351, LOC104249958, LOC104236133, LOC104236966, LOC104223483, LOC104243788, LOC104212845, LOC104225432, LOC104238643, LOC104229389, LOC104217076,
LOC104248777, LOC104231799, LOC104237855, LOC104248205, LOC104222261, LOC104235217, LOC104223546, LOC104245038, LOC104232379, LOC104224791, LOC104226519, LOC104243861, LOC104214068, LOC104214577, LOC104211635, LOC104233748, LOC104242417, LOC104244015, LOC104221270, LOC104235857, LOC104228179, LOC104244703, LOC104243140, LOC104249392, LOC104212723,
LOC104223883, LOC104239273, LOC104247926, LOC104246763, LOC104222723, LOC104215027, LOC104220638, LOC104221570, LOC104228498, LOC104241746, LOC104239407, LOC104234156, LOC104236516, LOC104237761, LOC104225479, LOC104229452, LOC104245840, LOC104218364, LOC104224399, LOC104210175, LOC104217345, LOC104232163, LOC104221906, LOC104239246, LOC104236549,
LOC104214337, LOC104218096, LOC104239295, LOC104242064, LOC104249237, LOC104231248, LOC104213088, LOC104246544, LOC104216487, LOC104226426, LOC104225286, LOC104240037, LOC104223644, LOC104241057, LOC104233087, LOC104247856, LOC104223056, LOC104243733, LOC104238075, LOC104222602, LOC104222495, LOC104229731, LOC104241261, LOC104240401, LOC104235853,
LOC104229450, LOC104242340, LOC104250071, LOC104222729, LOC104229220, LOC104246053, LOC104219282, LOC104243536, LOC104235278, LOC104220818, LOC104243859, LOC104240672, LOC104226579, LOC104227001, LOC104247880, LOC104238826, LOC104223239, LOC104233142, LOC104233837, LOC104230461, LOC104218502, LOC104235149, LOC104244076, LOC104239340, LOC104224621,
LOC104244458, LOC104225867, LOC104247256, LOC104228389, LOC104242960, LOC104248126, LOC104242411, LOC104215089, LOC104235609, LOC104234966, LOC104224045, LOC104242636, LOC104215094, LOC104226138, LOC104219946, LOC104231170, LOC104230337, LOC104210261, LOC104230230, LOC104216786, LOC104231331, LOC104241077, LOC104211104, LOC104214299, LOC104213490,
LOC104215218, LOC104215428, LOC104236666, LOC104216397, LOC104223041, LOC104220889, LOC104211466, LOC104241059, LOC104229180, LOC104243753, LOC104219884, LOC104250191, LOC104222294, LOC104216416, LOC104247633, LOC104212996, LOC104229603, LOC104239815, LOC104226232, LOC104219893, LOC104218102, LOC104216408, LOC104232861, LOC104219588, LOC104220587,
LOC104230197, LOC104238076, LOC104222167, LOC104240147, LOC104212815, LOC104239529, LOC104238349, LOC104233695, LOC104227557, LOC104230950, LOC104232729, LOC104230071, LOC104247734, LOC104215344, LOC104241133, LOC104235730, LOC104222848, LOC104235654, LOC104248153, LOC104235872, LOC104213729, LOC104216425, LOC104247698, LOC104248650, LOC104233669,
LOC104217795, LOC104236931, LOC104213670, LOC104243651, LOC104210404, LOC104211378, LOC104225717, LOC104237743, LOC104240562, LOC104232619, LOC104218922, LOC104214724, LOC104234618, LOC104238284, LOC104247679, LOC104225908, LOC104224299, LOC104227120, LOC104237307, LOC104226892, LOC104247299, LOC104211678, LOC104218487, LOC104230172, LOC104231818,
LOC104213852, LOC104245852, LOC104244212, LOC104234638, LOC104233880, LOC104233104, LOC104233946, LOC104243388, LOC104226913, LOC104235934, LOC104244337, LOC104210504, LOC104221935, LOC104213692, LOC104224714, LOC104247403, LOC104247589, LOC104214557, LOC104241847, LOC104218535, LOC104239726, LOC104240209, LOC104224037, LOC104224293, LOC104234454,
LOC104231065, LOC104240705, LOC104243819, LOC104220824, LOC104245534, LOC104226669, LOC104237029, LOC104210045, LOC104210738, LOC104239643, LOC104235677, LOC104232361, LOC104248343, LOC104227407, LOC104234451, LOC104243652, LOC104243809, LOC104234020, LOC104231607, LOC104221191, LOC104212051, LOC104210228, LOC104233460, LOC104218110, LOC104217443,
LOC104249216, LOC104212054, LOC104220216, LOC104220358, LOC104243026, LOC104219399, LOC104249062, LOC104224907, LOC104228541, LOC104220532, LOC104239363, LOC104217180, LOC104221965, LOC104213770, LOC104239328, LOC104237830, LOC104245135, LOC104229492, LOC104247234, LOC104247101, LOC104226553, LOC104236078, LOC104222389, LOC104240027, LOC104239756,
LOC104232300, LOC104244736, LOC104212981, LOC104247797, LOC104219710, LOC104234818, LOC104234504, LOC104219580, LOC104211482, LOC104214924, LOC104215062, LOC104221577, LOC104210132, LOC104246152, LOC104215302, LOC104228365, LOC104235494, LOC104221489, LOC104224203, LOC104224311, LOC104242643, LOC104232062, LOC104229931, LOC104220691, LOC104238145,
LOC104226239, LOC104249852, LOC104238920, LOC104210994, LOC104243342, LOC104248331, LOC104237709, LOC104219522, LOC104229396, LOC104246153, LOC104226848, LOC104226833, LOC104226542, LOC104228711, LOC104214744, LOC104228944, LOC104223862, LOC104222588, LOC104247028, LOC104249726, LOC104237715, LOC104233688, LOC104248495, LOC104222918, LOC104239017,
LOC104212231, LOC104211446, LOC104211128, LOC104237579, LOC104219532, LOC104218559, LOC104248052, LOC104233564, LOC104239465, LOC104242681, LOC104215382, LOC104218051, LOC104234138, LOC104238248, LOC104229852, LOC104216998, LOC104247575, LOC104225516, LOC104226225, LOC104248993, LOC104219003, LOC104237302, LOC104235546, LOC104211746, LOC104243693,
LOC104249558, LOC104236870, LOC104232613, LOC104218133, LOC104210742, LOC104241592, LOC104240493, LOC104232228, LOC104237989, LOC104216082, LOC104218734, LOC104222299, LOC104225703, LOC104220389, LOC104219276, LOC104228315, LOC104226139, LOC104241040, LOC104221290, LOC104244905, LOC104242725, LOC104223727, LOC104217592, LOC104238727, LOC104238093,
LOC104218781, LOC104221409, LOC104217703, LOC104244203, LOC104221293, LOC104233812, LOC104239429, LOC104218425, LOC104237270, LOC104234111, LOC104212279, LOC104232425, LOC104246730, LOC104243130, LOC104249916, LOC104242324, LOC104212944, LOC104210518, LOC104219895, LOC104224526, LOC104228724, LOC104218609, LOC104217547, LOC104226594, LOC104242089,
LOC104219143, LOC104237437, LOC104216066, LOC104213192, LOC104224111, LOC104231426, LOC104224841, LOC104237382, LOC104244289, LOC104223143, LOC104218335, LOC104242943, LOC104232818, LOC104212089, LOC104220632, LOC104225010, LOC104225830, LOC104225689, LOC104232925, LOC104213749, LOC104219469, LOC104238889, LOC104248078, LOC104231145, LOC104237799,
LOC104248392, LOC104216052, LOC104231972, LOC104216648, LOC104217064, LOC104245927, LOC104240311, LOC104221134, LOC104213261, LOC104222893, LOC104238365, LOC104245748, LOC104221351, LOC104241507, LOC104247130, LOC104244890, LOC104214044, LOC104228137, LOC104222989, LOC104220132, LOC104210311, LOC104233593, LOC104249869, LOC104243298, LOC104213079,
LOC104244031, LOC104227663, LOC104248722, LOC104216587, LOC104235482, LOC104231442, LOC104246979, LOC104210974, LOC104242153, LOC104223907, LOC104230959, LOC104216150, LOC104245288, LOC104220273, LOC104213199, LOC104220114, LOC104235633, LOC104231162, LOC104217988, LOC104214294, LOC104216828, LOC104235704, LOC104238257, LOC104244413, LOC104237317,
LOC104243863, LOC104235090, LOC104231330, LOC104250104, LOC104238761, LOC104221101, LOC104245381, LOC104237359, LOC104239745, LOC104247862, LOC104235612, LOC104244465, LOC104226016, LOC104229730, LOC104247451, LOC104249024, LOC104230917, LOC104219222, LOC104218388, LOC104226289, LOC104224003, LOC104236478, LOC104235591, LOC104234792, LOC104241200,
TRNAT-UGU, LOC104218524, LOC104210562, LOC104232071, LOC104229879, LOC104227637, LOC104229505, LOC104210563, LOC104216070, LOC104233665, LOC104218573, LOC104245025, LOC104225376, LOC104240314, LOC104248961, LOC104230236, LOC104244403, LOC104233578, LOC104222069, LOC104237926, LOC104223867, LOC104216883, LOC104237916, LOC104230820, LOC104228911
